L-histidine biosynthesis in Paraclostridium bifermentans

Class: Amino-acid biosynthesis. Proteins placed by automatic annotation (unreviewed entries).

Sub-pathway: L-histidine from 5-phospho-alpha-D-ribose 1-diphosphate
Step 8 of 9: histidinol-phosphatase (EC 3.1.3.15). Genes: D4A35_07195 (A0A5P3XE92)
  L-histidinol phosphate + H2O = L-histidinol + phosphate [RHEA:14465]
